S-adenosyl-L-methionine biosynthesis in Dyadobacter fermentans DSM 18053

Class: Amino-acid biosynthesis. Proteins placed by automatic annotation (unreviewed entries).

Sub-pathway: S-adenosyl-L-methionine from L-methionine
Step 1 of 1: methionine adenosyltransferase (EC 2.5.1.6). Genes: metK (Dfer_3203, C6W7D8)
  L-methionine + ATP + H2O = S-adenosyl-L-methionine + phosphate + diphosphate [RHEA:21080]
